# Zpz_sc04068.1.g00040.1.sm.mkhc targets

Organism: Zoysia pacifica
Source: PlantRegMap
Method: promoter motif matches that lie in conserved elements or pass the FunTFBS conservation filter

Targets with a functional binding site (FunTFBS) (23):
Zpz_sc00045.1.g00180.1.sm.mk Zpz_sc00130.1.g00330.1.sm.mk Zpz_sc00138.1.g00160.1.am.mk Zpz_sc00183.1.g00250.1.am.mk Zpz_sc00197.1.g00270.1.sm.mk Zpz_sc00219.1.g00270.1.am.mk Zpz_sc00226.1.g00170.1.sm.mk Zpz_sc00398.1.g00220.1.sm.mk Zpz_sc00477.1.g00030.1.am.mkhc Zpz_sc00608.1.g00020.1.sm.mkhc Zpz_sc00650.1.g00220.1.am.mk Zpz_sc01211.1.g00090.1.sm.mk Zpz_sc01565.1.g00030.1.am.mk Zpz_sc01773.1.g00020.1.sm.mk Zpz_sc02354.1.g00020.1.sm.mk Zpz_sc02583.1.g00070.1.am.mkhc Zpz_sc02694.1.g00110.1.am.mk Zpz_sc03019.1.g00090.1.sm.mk Zpz_sc03490.1.g00020.1.sm.mk Zpz_sc03922.1.g00020.1.am.mk Zpz_sc03992.1.g00060.1.am.mk Zpz_sc04242.1.g00040.1.sm.mk Zpz_sc05175.1.g00010.1.sm.mk

Targets with a motif in a conserved element (57):
Zpz_sc00001.1.g02560.1.am.mkhc, Zpz_sc00002.1.g01690.1.sm.mk, Zpz_sc00007.1.g00110.1.am.mk, Zpz_sc00018.1.g00710.1.am.mk, Zpz_sc00019.1.g00580.1.sm.mkhc, Zpz_sc00029.1.g00800.1.am.mk, Zpz_sc00080.1.g00190.1.sm.mk, Zpz_sc00091.1.g00120.1.am.mk, Zpz_sc00091.1.g00190.1.sm.mkhc, Zpz_sc00092.1.g00120.1.am.mk, Zpz_sc00110.1.g00580.1.am.mk, Zpz_sc00157.1.g00650.1.sm.mkhc, Zpz_sc00227.1.g00490.1.am.mk, Zpz_sc00237.1.g00540.1.am.mk, Zpz_sc00273.1.g00110.1.es.mkhc, Zpz_sc00297.1.g00030.1.sm.mk, Zpz_sc00323.1.g00060.1.am.mk, Zpz_sc00354.1.g00040.1.es.mkhc, Zpz_sc00421.1.g00010.1.sm.mk, Zpz_sc00459.1.g00120.1.es.mkhc, Zpz_sc00462.1.g00030.1.am.mk, Zpz_sc00479.1.g00070.1.sm.mk, Zpz_sc00483.1.g00370.1.es.mkhc, Zpz_sc00494.1.g00030.1.sm.mk, Zpz_sc00537.1.g00020.1.am.mk,
Zpz_sc00584.1.g00310.1.am.mk, Zpz_sc00584.1.g00320.1.am.mk, Zpz_sc00591.1.g00110.1.sm.mk, Zpz_sc00702.1.g00190.1.sm.mk, Zpz_sc00704.1.g00080.1.am.mk, Zpz_sc00727.1.g00220.1.am.mk, Zpz_sc00850.1.g00050.1.am.mk, Zpz_sc00878.1.g00100.1.sm.mk, Zpz_sc00927.1.g00180.1.sm.mkhc, Zpz_sc00964.1.g00140.1.am.mk, Zpz_sc00964.1.g00150.1.am.mk, Zpz_sc01074.1.g00180.1.am.mk, Zpz_sc01093.1.g00130.1.sm.mk, Zpz_sc01095.1.g00180.1.am.mk, Zpz_sc01104.1.g00160.1.am.mk, Zpz_sc01318.1.g00020.1.sm.mkhc, Zpz_sc01446.1.g00130.1.am.mk, Zpz_sc01479.1.g00130.1.sm.mk, Zpz_sc01499.1.g00080.1.am.mkhc, Zpz_sc01559.1.g00180.1.sm.mkhc, Zpz_sc01782.1.g00160.1.sm.mk, Zpz_sc01782.1.g00170.1.am.mk, Zpz_sc01873.1.g00040.1.am.mk, Zpz_sc01900.1.g00030.1.am.mk, Zpz_sc02412.1.g00010.1.am.mk,
Zpz_sc02833.1.g00090.1.sm.mk, Zpz_sc02946.1.g00020.1.am.mk, Zpz_sc03104.1.g00020.1.am.mk, Zpz_sc03908.1.g00020.1.sm.mkhc, Zpz_sc04272.1.g00020.1.am.mkhc, Zpz_sc04618.1.g00020.1.am.mk, Zpz_sc04960.1.g00010.1.sm.mk
